1-deoxy-D-xylulose 5-phosphate biosynthesis in Lactobacillus porci

Class: Metabolic intermediate biosynthesis. Proteins placed by automatic annotation (unreviewed entries).

Other members. Genes: FYJ62_07795 (A0A6A8MFP1)
